L-threonine biosynthesis in Hydrocarboniphaga daqingensis

Class: Amino-acid biosynthesis. Proteins placed by automatic annotation (unreviewed entries).

Sub-pathway: L-threonine from L-aspartate
Step 1 of 5: aspartate kinase (EC 2.7.2.4). Genes: SAMN04488068_3004 (A0A1M5RB05)
  L-aspartate + ATP = 4-phospho-L-aspartate + ADP [RHEA:23776]
Step 2 of 5: aspartate-semialdehyde dehydrogenase (EC 1.2.1.11). Genes: asd (SAMN04488068_2335, A0A1M5PW43)
  L-aspartate 4-semialdehyde + phosphate + NADP(+) = 4-phospho-L-aspartate + NADPH + H(+) [RHEA:24284]
Step 3 of 5: homoserine dehydrogenase (EC 1.1.1.3). Genes: SAMN04488068_3233 (A0A1M5RW02)
  L-homoserine + NAD(+) = L-aspartate 4-semialdehyde + NADH + H(+) [RHEA:15757]
Step 4 of 5: homoserine kinase (EC 2.7.1.39). Genes: thrB (SAMN04488068_0913, A0A1M5LJZ2)
  L-homoserine + ATP = O-phospho-L-homoserine + ADP + H(+) [RHEA:13985]
Step 5 of 5: threonine synthase (EC 4.2.3.1). Genes: SAMN04488068_3234 (A0A1M5RX67)
  O-phospho-L-homoserine + H2O = L-threonine + phosphate [RHEA:10840]
